Organism: Absicoccus porci. Proteins placed by automatic annotation (unreviewed entries).

Sub-pathway: ppGpp from GTP
Step 1 of 2: GTP diphosphokinase (EC 2.7.6.5). Genes: EDX97_02400 (A0A3N0I4B0)
  GTP + ATP = guanosine 3'-diphosphate 5'-triphosphate + AMP [RHEA:22088]

Not placed at a step:
Other members. Genes: EDX97_06825 (A0A3N0I0C3), EDX97_07080 (A0A3N0I0V1)

Pathway: ppGpp biosynthesis (purine metabolism) in Absicoccus porci.
